# Lipid metabolism > sphingolipid biosynthesis > serine C-palmitoyltransferase regulator (ORM)

Organism: Lolium perenne
Source: MapMan bin assignment (PLAZA 5.0)

Genes assigned to this bin (1):
- V3.Lp_chr2_0G19398

Identifier: 5.4.2
Parent bin: Lipid metabolism > sphingolipid biosynthesis
